# Zpz_sc00751.1.g00130.1.sm.mkhc targets (part 1 of 2)

Organism: Zoysia pacifica
Source: PlantRegMap

Genes with the motif in their promoter (1736):
Zpz_sc00001.1.g00180.1.sm.mkhc, Zpz_sc00001.1.g03100.1.am.mk, Zpz_sc00001.1.g03180.1.am.mk, Zpz_sc00001.1.g03400.1.am.mk, Zpz_sc00002.1.g00200.1.es.mkhc, Zpz_sc00002.1.g00520.1.am.mk, Zpz_sc00002.1.g00650.1.sm.mk, Zpz_sc00002.1.g00730.1.am.mk, Zpz_sc00002.1.g01440.1.am.mk, Zpz_sc00002.1.g01750.1.am.mk, Zpz_sc00003.1.g00830.1.sm.mk, Zpz_sc00004.1.g01460.1.am.mk, Zpz_sc00005.1.g00100.1.am.mkhc, Zpz_sc00005.1.g00190.1.am.mk, Zpz_sc00006.1.g00210.1.am.mkhc, Zpz_sc00006.1.g00400.1.am.mk, Zpz_sc00007.1.g00310.1.sm.mkhc, Zpz_sc00007.1.g00530.1.sm.mk, Zpz_sc00007.1.g00700.1.am.mk, Zpz_sc00007.1.g00910.1.sm.mk, Zpz_sc00007.1.g00930.1.sm.mk, Zpz_sc00007.1.g01150.1.sm.mk, Zpz_sc00008.1.g00700.1.am.mkhc, Zpz_sc00008.1.g00870.1.am.mk, Zpz_sc00008.1.g01220.1.sm.mk,
Zpz_sc00009.1.g00100.1.sm.mk, Zpz_sc00009.1.g00270.1.am.mk, Zpz_sc00009.1.g00280.1.am.mk, Zpz_sc00011.1.g00100.1.am.mk, Zpz_sc00011.1.g00170.1.am.mk, Zpz_sc00011.1.g00370.1.sm.mkhc, Zpz_sc00013.1.g00320.1.am.mk, Zpz_sc00013.1.g00330.1.am.mk, Zpz_sc00013.1.g00570.1.am.mk, Zpz_sc00013.1.g00940.1.am.mk, Zpz_sc00014.1.g00240.1.am.mk, Zpz_sc00014.1.g00300.1.am.mk, Zpz_sc00015.1.g00060.1.sm.mkhc, Zpz_sc00015.1.g00640.1.sm.mkhc, Zpz_sc00015.1.g01030.1.sm.mkhc, Zpz_sc00015.1.g01040.1.am.mk, Zpz_sc00016.1.g00200.1.sm.mkhc, Zpz_sc00016.1.g00290.1.sm.mkhc, Zpz_sc00016.1.g00870.1.sm.mkhc, Zpz_sc00016.1.g00940.1.sm.mkhc, Zpz_sc00016.1.g00960.1.am.mk, Zpz_sc00016.1.g01550.1.am.mk, Zpz_sc00017.1.g00150.1.sm.mkhc, Zpz_sc00017.1.g00610.1.am.mk, Zpz_sc00017.1.g00950.1.am.mk,
Zpz_sc00017.1.g00960.1.am.mk, Zpz_sc00017.1.g01510.1.am.mk, Zpz_sc00018.1.g00100.1.am.mk, Zpz_sc00018.1.g00470.1.am.mk, Zpz_sc00019.1.g00520.1.am.mk, Zpz_sc00020.1.g00200.1.sm.mkhc, Zpz_sc00020.1.g00430.1.am.mk, Zpz_sc00020.1.g00510.1.am.mk, Zpz_sc00020.1.g01050.1.am.mk, Zpz_sc00021.1.g00510.1.sm.mk, Zpz_sc00022.1.g00490.1.am.mk, Zpz_sc00022.1.g00890.1.am.mk, Zpz_sc00023.1.g00030.1.sm.mk, Zpz_sc00024.1.g00060.1.am.mk, Zpz_sc00024.1.g00660.1.am.mk, Zpz_sc00026.1.g00460.1.sm.mkhc, Zpz_sc00026.1.g01060.1.am.mk, Zpz_sc00027.1.g00260.1.sm.mkhc, Zpz_sc00027.1.g00640.1.sm.mk, Zpz_sc00027.1.g01000.1.am.mk, Zpz_sc00028.1.g00210.1.am.mk, Zpz_sc00029.1.g00200.1.am.mk, Zpz_sc00029.1.g00370.1.sm.mkhc, Zpz_sc00029.1.g00440.1.sm.mkhc, Zpz_sc00029.1.g00830.1.sm.mk,
Zpz_sc00029.1.g00870.1.am.mk, Zpz_sc00030.1.g00370.1.sm.mk, Zpz_sc00030.1.g00740.1.am.mk, Zpz_sc00030.1.g01010.1.am.mk, Zpz_sc00031.1.g00070.1.sm.mk, Zpz_sc00031.1.g00320.1.sm.mk, Zpz_sc00031.1.g00890.1.am.mk, Zpz_sc00031.1.g00980.1.am.mk, Zpz_sc00032.1.g00020.1.am.mk, Zpz_sc00032.1.g00030.1.es.mkhc, Zpz_sc00032.1.g00070.1.sm.mkhc, Zpz_sc00032.1.g00250.1.sm.mk, Zpz_sc00032.1.g00660.1.am.mk, Zpz_sc00033.1.g00690.1.sm.mk, Zpz_sc00033.1.g00750.1.am.mk, Zpz_sc00034.1.g00070.1.am.mk, Zpz_sc00034.1.g00270.1.sm.mk, Zpz_sc00034.1.g00380.1.am.mk, Zpz_sc00034.1.g00570.1.am.mk, Zpz_sc00034.1.g00660.1.am.mk, Zpz_sc00034.1.g00730.1.sm.mkhc, Zpz_sc00034.1.g00760.1.am.mk, Zpz_sc00034.1.g00810.1.am.mk, Zpz_sc00035.1.g00010.1.am.mk, Zpz_sc00035.1.g00140.1.am.mk,
Zpz_sc00035.1.g00370.1.sm.mkhc, Zpz_sc00035.1.g00600.1.sm.mk, Zpz_sc00036.1.g00590.1.am.mk, Zpz_sc00037.1.g00090.1.am.mk, Zpz_sc00038.1.g00210.1.am.mk, Zpz_sc00039.1.g00610.1.am.mk, Zpz_sc00041.1.g00180.1.sm.mkhc, Zpz_sc00041.1.g00310.1.am.mk, Zpz_sc00041.1.g00430.1.sm.mkhc, Zpz_sc00042.1.g00180.1.am.mk, Zpz_sc00042.1.g00470.1.am.mk, Zpz_sc00045.1.g00140.1.am.mk, Zpz_sc00045.1.g00270.1.am.mk, Zpz_sc00045.1.g00670.1.am.mk, Zpz_sc00045.1.g00710.1.sm.mkhc, Zpz_sc00045.1.g00740.1.am.mk, Zpz_sc00046.1.g00220.1.sm.mk, Zpz_sc00046.1.g00230.1.sm.mk, Zpz_sc00046.1.g00580.1.sm.mkhc, Zpz_sc00047.1.g00150.1.sm.mkhc, Zpz_sc00047.1.g00230.1.sm.mkhc, Zpz_sc00047.1.g00350.1.sm.mkhc, Zpz_sc00047.1.g00540.1.am.mk, Zpz_sc00048.1.g00070.1.sm.mkhc, Zpz_sc00048.1.g00350.1.sm.mk,
Zpz_sc00048.1.g00480.1.sm.mkhc, Zpz_sc00049.1.g00100.1.sm.mkhc, Zpz_sc00051.1.g00100.1.sm.mk, Zpz_sc00053.1.g00360.1.sm.mkhc, Zpz_sc00053.1.g00540.1.sm.mkhc, Zpz_sc00054.1.g00130.1.sm.mkhc, Zpz_sc00055.1.g00460.1.am.mk, Zpz_sc00055.1.g00470.1.sm.mkhc, Zpz_sc00056.1.g00280.1.am.mk, Zpz_sc00057.1.g00140.1.am.mk, Zpz_sc00058.1.g00650.1.sm.mk, Zpz_sc00058.1.g00830.1.sm.mkhc, Zpz_sc00058.1.g00870.1.sm.mkhc, Zpz_sc00060.1.g00310.1.am.mkhc, Zpz_sc00060.1.g00320.1.am.mk, Zpz_sc00060.1.g00390.1.am.mk, Zpz_sc00060.1.g00400.1.am.mk, Zpz_sc00061.1.g00350.1.am.mk, Zpz_sc00063.1.g00020.1.am.mk, Zpz_sc00063.1.g00210.1.am.mk, Zpz_sc00063.1.g00220.1.am.mk, Zpz_sc00063.1.g00330.1.am.mk, Zpz_sc00065.1.g00120.1.sm.mkhc, Zpz_sc00065.1.g00220.1.am.mk, Zpz_sc00067.1.g00300.1.sm.mkhc,
Zpz_sc00069.1.g00050.1.sm.mkhc, Zpz_sc00070.1.g00040.1.am.mk, Zpz_sc00071.1.g00130.1.am.mk, Zpz_sc00072.1.g00300.1.am.mk, Zpz_sc00072.1.g00310.1.am.mk, Zpz_sc00072.1.g00390.1.am.mk, Zpz_sc00072.1.g00400.1.am.mkhc, Zpz_sc00073.1.g00080.1.am.mk, Zpz_sc00073.1.g00290.1.am.mkhc, Zpz_sc00074.1.g00020.1.sm.mk, Zpz_sc00075.1.g00140.1.am.mk, Zpz_sc00076.1.g00060.1.am.mk, Zpz_sc00079.1.g00130.1.sm.mk, Zpz_sc00079.1.g00640.1.am.mk, Zpz_sc00080.1.g00200.1.sm.mk, Zpz_sc00080.1.g00210.1.sm.mkhc, Zpz_sc00081.1.g00170.1.sm.mk, Zpz_sc00083.1.g00270.1.sm.mk, Zpz_sc00083.1.g00300.1.am.mk, Zpz_sc00086.1.g00260.1.am.mk, Zpz_sc00086.1.g00400.1.sm.mk, Zpz_sc00087.1.g00380.1.am.mk, Zpz_sc00088.1.g00090.1.am.mk, Zpz_sc00088.1.g00100.1.am.mk, Zpz_sc00088.1.g00110.1.am.mk,
Zpz_sc00088.1.g00370.1.am.mk, Zpz_sc00088.1.g00410.1.am.mk, Zpz_sc00091.1.g00270.1.sm.mkhc, Zpz_sc00091.1.g00280.1.sm.mk, Zpz_sc00091.1.g00640.1.am.mk, Zpz_sc00091.1.g00710.1.sm.mkhc, Zpz_sc00091.1.g00760.1.am.mk, Zpz_sc00092.1.g00050.1.sm.mk, Zpz_sc00092.1.g00110.1.sm.mkhc, Zpz_sc00092.1.g00160.1.sm.mkhc, Zpz_sc00094.1.g00300.1.am.mk, Zpz_sc00095.1.g00120.1.am.mk, Zpz_sc00095.1.g00220.1.am.mk, Zpz_sc00095.1.g00330.1.sm.mkhc, Zpz_sc00095.1.g00430.1.sm.mkhc, Zpz_sc00096.1.g00180.1.sm.mk, Zpz_sc00097.1.g00540.1.sm.mkhc, Zpz_sc00097.1.g00810.1.am.mk, Zpz_sc00098.1.g00190.1.am.mk, Zpz_sc00101.1.g00170.1.sm.mk, Zpz_sc00101.1.g00240.1.am.mk, Zpz_sc00102.1.g00080.1.am.mk, Zpz_sc00102.1.g00170.1.sm.mkhc, Zpz_sc00108.1.g00140.1.am.mk, Zpz_sc00108.1.g00440.1.am.mk,
Zpz_sc00108.1.g00490.1.am.mk, Zpz_sc00109.1.g00570.1.sm.mkhc, Zpz_sc00109.1.g00580.1.am.mkhc, Zpz_sc00109.1.g00700.1.am.mk, Zpz_sc00110.1.g00510.1.am.mk, Zpz_sc00111.1.g00380.1.am.mk, Zpz_sc00113.1.g00370.1.sm.mkhc, Zpz_sc00113.1.g00470.1.am.mk, Zpz_sc00115.1.g00610.1.am.mk, Zpz_sc00117.1.g00430.1.am.mk, Zpz_sc00119.1.g00550.1.am.mk, Zpz_sc00119.1.g00560.1.am.mk, Zpz_sc00120.1.g00180.1.am.mk, Zpz_sc00120.1.g00530.1.sm.mk, Zpz_sc00121.1.g00160.1.sm.mk, Zpz_sc00121.1.g00360.1.am.mk, Zpz_sc00121.1.g00420.1.sm.mk, Zpz_sc00121.1.g00430.1.sm.mkhc, Zpz_sc00121.1.g00440.1.sm.mk, Zpz_sc00123.1.g00230.1.am.mk, Zpz_sc00123.1.g00250.1.am.mk, Zpz_sc00125.1.g00330.1.am.mk, Zpz_sc00126.1.g00020.1.sm.mk, Zpz_sc00127.1.g00200.1.sm.mkhc, Zpz_sc00129.1.g00130.1.am.mk,
Zpz_sc00129.1.g00260.1.am.mk, Zpz_sc00130.1.g00230.1.am.mk, Zpz_sc00131.1.g00190.1.am.mk, Zpz_sc00134.1.g00090.1.am.mk, Zpz_sc00134.1.g00250.1.am.mk, Zpz_sc00134.1.g00350.1.am.mk, Zpz_sc00134.1.g00560.1.am.mk, Zpz_sc00138.1.g00180.1.es.mkhc, Zpz_sc00139.1.g00080.1.am.mk, Zpz_sc00139.1.g00130.1.sm.mk, Zpz_sc00139.1.g00290.1.sm.mk, Zpz_sc00140.1.g00020.1.am.mk, Zpz_sc00140.1.g00380.1.am.mkhc, Zpz_sc00140.1.g00470.1.sm.mkhc, Zpz_sc00140.1.g00480.1.am.mk, Zpz_sc00141.1.g00220.1.am.mk, Zpz_sc00141.1.g00390.1.am.mk, Zpz_sc00141.1.g00400.1.am.mk, Zpz_sc00141.1.g00470.1.am.mk, Zpz_sc00142.1.g00200.1.am.mk, Zpz_sc00142.1.g00480.1.am.mk, Zpz_sc00144.1.g00040.1.sm.mkhc, Zpz_sc00144.1.g00050.1.am.mk, Zpz_sc00146.1.g00290.1.am.mk, Zpz_sc00146.1.g00470.1.am.mk,
Zpz_sc00147.1.g00160.1.am.mk, Zpz_sc00148.1.g00680.1.sm.mk, Zpz_sc00149.1.g00030.1.sm.mk, Zpz_sc00149.1.g00570.1.sm.mkhc, Zpz_sc00150.1.g00070.1.am.mkhc, Zpz_sc00150.1.g00420.1.sm.mkhc, Zpz_sc00151.1.g00040.1.am.mk, Zpz_sc00151.1.g00410.1.sm.mk, Zpz_sc00152.1.g00230.1.am.mk, Zpz_sc00153.1.g00100.1.am.mk, Zpz_sc00154.1.g00070.1.am.mk, Zpz_sc00154.1.g00240.1.am.mk, Zpz_sc00155.1.g00080.1.am.mk, Zpz_sc00155.1.g00140.1.sm.mk, Zpz_sc00155.1.g00520.1.am.mkhc, Zpz_sc00155.1.g00540.1.am.mk, Zpz_sc00156.1.g00010.1.sm.mk, Zpz_sc00156.1.g00030.1.sm.mk, Zpz_sc00157.1.g00180.1.sm.mk, Zpz_sc00157.1.g00200.1.sm.mk, Zpz_sc00159.1.g00110.1.sm.mk, Zpz_sc00161.1.g00280.1.am.mk, Zpz_sc00161.1.g00460.1.sm.mkhc, Zpz_sc00161.1.g00620.1.am.mk, Zpz_sc00162.1.g00170.1.am.mk,
Zpz_sc00164.1.g00350.1.am.mk, Zpz_sc00165.1.g00110.1.sm.mkhc, Zpz_sc00166.1.g00120.1.am.mk, Zpz_sc00166.1.g00180.1.am.mk, Zpz_sc00166.1.g00410.1.am.mk, Zpz_sc00167.1.g00010.1.am.mk, Zpz_sc00167.1.g00210.1.am.mk, Zpz_sc00167.1.g00300.1.am.mk, Zpz_sc00168.1.g00050.1.sm.mkhc, Zpz_sc00168.1.g00070.1.am.mk, Zpz_sc00168.1.g00390.1.sm.mkhc, Zpz_sc00168.1.g00680.1.am.mk, Zpz_sc00169.1.g00440.1.am.mk, Zpz_sc00170.1.g00090.1.am.mk, Zpz_sc00171.1.g00100.1.sm.mkhc, Zpz_sc00171.1.g00460.1.am.mk, Zpz_sc00172.1.g00040.1.am.mk, Zpz_sc00172.1.g00370.1.sm.mk, Zpz_sc00175.1.g00280.1.sm.mk, Zpz_sc00175.1.g00490.1.am.mk, Zpz_sc00176.1.g00100.1.sm.mk, Zpz_sc00177.1.g00230.1.sm.mk, Zpz_sc00179.1.g00050.1.sm.mk, Zpz_sc00181.1.g00180.1.sm.mk, Zpz_sc00181.1.g00570.1.am.mk,
Zpz_sc00182.1.g00030.1.sm.mkhc, Zpz_sc00183.1.g00220.1.sm.mkhc, Zpz_sc00183.1.g00270.1.am.mkhc, Zpz_sc00186.1.g00200.1.sm.mkhc, Zpz_sc00186.1.g00220.1.am.mk, Zpz_sc00187.1.g00090.1.sm.mkhc, Zpz_sc00187.1.g00490.1.sm.mkhc, Zpz_sc00189.1.g00040.1.sm.mkhc, Zpz_sc00189.1.g00050.1.am.mk, Zpz_sc00190.1.g00280.1.sm.mkhc, Zpz_sc00193.1.g00040.1.am.mk, Zpz_sc00194.1.g00060.1.am.mk, Zpz_sc00194.1.g00080.1.sm.mk, Zpz_sc00196.1.g00250.1.sm.mk, Zpz_sc00197.1.g00410.1.sm.mk, Zpz_sc00198.1.g00100.1.sm.mk, Zpz_sc00198.1.g00170.1.am.mk, Zpz_sc00199.1.g00160.1.sm.mk, Zpz_sc00200.1.g00100.1.sm.mk, Zpz_sc00200.1.g00130.1.sm.mk, Zpz_sc00200.1.g00320.1.sm.mkhc, Zpz_sc00200.1.g00370.1.am.mk, Zpz_sc00203.1.g00040.1.am.mk, Zpz_sc00206.1.g00280.1.am.mk, Zpz_sc00209.1.g00020.1.am.mk,
Zpz_sc00209.1.g00440.1.sm.mkhc, Zpz_sc00209.1.g00470.1.am.mk, Zpz_sc00209.1.g00480.1.am.mk, Zpz_sc00210.1.g00020.1.am.mk, Zpz_sc00210.1.g00040.1.sm.mk, Zpz_sc00210.1.g00050.1.am.mk, Zpz_sc00212.1.g00210.1.am.mk, Zpz_sc00213.1.g00020.1.am.mk, Zpz_sc00217.1.g00280.1.am.mk, Zpz_sc00218.1.g00240.1.am.mk, Zpz_sc00220.1.g00190.1.sm.mk, Zpz_sc00220.1.g00300.1.am.mk, Zpz_sc00221.1.g00010.1.am.mk, Zpz_sc00221.1.g00060.1.sm.mk, Zpz_sc00227.1.g00140.1.am.mk, Zpz_sc00228.1.g00200.1.sm.mkhc, Zpz_sc00229.1.g00180.1.am.mk, Zpz_sc00232.1.g00090.1.sm.mk, Zpz_sc00232.1.g00230.1.am.mk, Zpz_sc00233.1.g00230.1.am.mkhc, Zpz_sc00234.1.g00040.1.am.mkhc, Zpz_sc00235.1.g00120.1.sm.mkhc, Zpz_sc00235.1.g00170.1.am.mk, Zpz_sc00235.1.g00180.1.am.mk, Zpz_sc00235.1.g00360.1.sm.mk,
Zpz_sc00235.1.g00570.1.sm.mk, Zpz_sc00236.1.g00320.1.sm.mkhc, Zpz_sc00237.1.g00080.1.am.mk, Zpz_sc00242.1.g00430.1.am.mk, Zpz_sc00243.1.g00340.1.sm.mk, Zpz_sc00244.1.g00010.1.am.mk, Zpz_sc00244.1.g00180.1.am.mk, Zpz_sc00244.1.g00290.1.am.mk, Zpz_sc00244.1.g00300.1.am.mk, Zpz_sc00245.1.g00200.1.sm.mk, Zpz_sc00248.1.g00100.1.am.mk, Zpz_sc00250.1.g00050.1.am.mk, Zpz_sc00251.1.g00300.1.am.mk, Zpz_sc00251.1.g00340.1.sm.mk, Zpz_sc00253.1.g00110.1.am.mk, Zpz_sc00255.1.g00140.1.am.mk, Zpz_sc00258.1.g00070.1.am.mk, Zpz_sc00258.1.g00490.1.sm.mk, Zpz_sc00259.1.g00290.1.am.mk, Zpz_sc00261.1.g00180.1.am.mk, Zpz_sc00263.1.g00190.1.sm.mk, Zpz_sc00266.1.g00110.1.am.mk, Zpz_sc00266.1.g00410.1.sm.mkhc, Zpz_sc00267.1.g00130.1.am.mk, Zpz_sc00267.1.g00390.1.sm.mkhc,
Zpz_sc00268.1.g00310.1.sm.mk, Zpz_sc00269.1.g00030.1.am.mk, Zpz_sc00270.1.g00060.1.am.mk, Zpz_sc00272.1.g00010.1.am.mk, Zpz_sc00272.1.g00100.1.am.mk, Zpz_sc00273.1.g00100.1.am.mk, Zpz_sc00275.1.g00210.1.sm.mkhc, Zpz_sc00277.1.g00100.1.sm.mkhc, Zpz_sc00277.1.g00440.1.am.mk, Zpz_sc00278.1.g00210.1.sm.mk, Zpz_sc00278.1.g00370.1.am.mk, Zpz_sc00279.1.g00400.1.am.mk, Zpz_sc00279.1.g00480.1.sm.mkhc, Zpz_sc00280.1.g00100.1.am.mk, Zpz_sc00281.1.g00440.1.am.mk, Zpz_sc00287.1.g00190.1.sm.mk, Zpz_sc00288.1.g00030.1.am.mk, Zpz_sc00289.1.g00250.1.am.mk, Zpz_sc00290.1.g00100.1.am.mk, Zpz_sc00290.1.g00170.1.sm.mkhc, Zpz_sc00291.1.g00080.1.sm.mkhc, Zpz_sc00291.1.g00110.1.am.mk, Zpz_sc00291.1.g00270.1.am.mk, Zpz_sc00294.1.g00220.1.am.mk, Zpz_sc00294.1.g00230.1.am.mk,
Zpz_sc00294.1.g00280.1.am.mk, Zpz_sc00298.1.g00110.1.am.mk, Zpz_sc00300.1.g00290.1.am.mk, Zpz_sc00300.1.g00300.1.am.mk, Zpz_sc00301.1.g00080.1.am.mkhc, Zpz_sc00302.1.g00170.1.am.mk, Zpz_sc00303.1.g00050.1.am.mkhc, Zpz_sc00304.1.g00310.1.am.mk, Zpz_sc00304.1.g00320.1.am.mk, Zpz_sc00306.1.g00220.1.am.mk, Zpz_sc00312.1.g00280.1.sm.mk, Zpz_sc00315.1.g00200.1.am.mkhc, Zpz_sc00315.1.g00270.1.sm.mkhc, Zpz_sc00315.1.g00340.1.sm.mk, Zpz_sc00316.1.g00060.1.am.mk, Zpz_sc00316.1.g00340.1.am.mk, Zpz_sc00317.1.g00040.1.am.mk, Zpz_sc00317.1.g00120.1.am.mk, Zpz_sc00318.1.g00010.1.am.mk, Zpz_sc00318.1.g00330.1.am.mkhc, Zpz_sc00321.1.g00230.1.sm.mk, Zpz_sc00322.1.g00460.1.am.mkhc, Zpz_sc00323.1.g00110.1.sm.mkhc, Zpz_sc00324.1.g00130.1.sm.mk, Zpz_sc00327.1.g00160.1.am.mk,
Zpz_sc00331.1.g00010.1.am.mk, Zpz_sc00333.1.g00100.1.sm.mk, Zpz_sc00334.1.g00090.1.am.mkhc, Zpz_sc00341.1.g00140.1.am.mkhc, Zpz_sc00341.1.g00160.1.am.mk, Zpz_sc00341.1.g00220.1.sm.mk, Zpz_sc00341.1.g00330.1.am.mk, Zpz_sc00341.1.g00340.1.am.mk, Zpz_sc00342.1.g00050.1.sm.mk, Zpz_sc00342.1.g00060.1.am.mk, Zpz_sc00342.1.g00080.1.sm.mk, Zpz_sc00344.1.g00340.1.sm.mk, Zpz_sc00346.1.g00040.1.am.mk, Zpz_sc00353.1.g00120.1.am.mk, Zpz_sc00356.1.g00130.1.sm.mk, Zpz_sc00357.1.g00040.1.am.mk, Zpz_sc00357.1.g00240.1.am.mk, Zpz_sc00358.1.g00010.1.am.mk, Zpz_sc00360.1.g00320.1.am.mk, Zpz_sc00361.1.g00300.1.am.mk, Zpz_sc00361.1.g00390.1.am.mkhc, Zpz_sc00362.1.g00010.1.sm.mkhc, Zpz_sc00362.1.g00150.1.sm.mk, Zpz_sc00363.1.g00320.1.am.mk, Zpz_sc00363.1.g00400.1.am.mkhc,
Zpz_sc00365.1.g00220.1.am.mkhc, Zpz_sc00365.1.g00390.1.sm.mkhc, Zpz_sc00370.1.g00030.1.sm.mk, Zpz_sc00370.1.g00050.1.am.mk, Zpz_sc00370.1.g00370.1.sm.mkhc, Zpz_sc00372.1.g00300.1.am.mk, Zpz_sc00372.1.g00330.1.sm.mk, Zpz_sc00373.1.g00340.1.sm.mkhc, Zpz_sc00374.1.g00060.1.sm.mkhc, Zpz_sc00375.1.g00450.1.sm.mk, Zpz_sc00376.1.g00070.1.sm.mk, Zpz_sc00377.1.g00110.1.sm.mkhc, Zpz_sc00379.1.g00080.1.sm.mkhc, Zpz_sc00379.1.g00320.1.am.mk, Zpz_sc00379.1.g00330.1.am.mk, Zpz_sc00381.1.g00300.1.am.mkhc, Zpz_sc00383.1.g00090.1.am.mk, Zpz_sc00384.1.g00050.1.sm.mk, Zpz_sc00385.1.g00170.1.am.mk, Zpz_sc00391.1.g00050.1.sm.mk, Zpz_sc00392.1.g00120.1.am.mk, Zpz_sc00393.1.g00130.1.sm.mk, Zpz_sc00393.1.g00140.1.am.mkhc, Zpz_sc00394.1.g00070.1.sm.mkhc, Zpz_sc00395.1.g00090.1.am.mk,
Zpz_sc00395.1.g00100.1.sm.mkhc, Zpz_sc00397.1.g00080.1.sm.mk, Zpz_sc00399.1.g00110.1.am.mk, Zpz_sc00399.1.g00170.1.am.mk, Zpz_sc00399.1.g00280.1.am.mk, Zpz_sc00400.1.g00130.1.sm.mkhc, Zpz_sc00400.1.g00140.1.sm.mk, Zpz_sc00401.1.g00090.1.sm.mkhc, Zpz_sc00403.1.g00370.1.am.mk, Zpz_sc00404.1.g00040.1.sm.mkhc, Zpz_sc00404.1.g00080.1.sm.mkhc, Zpz_sc00404.1.g00190.1.am.mk, Zpz_sc00405.1.g00030.1.am.mk, Zpz_sc00406.1.g00060.1.sm.mk, Zpz_sc00408.1.g00180.1.am.mk, Zpz_sc00409.1.g00060.1.am.mk, Zpz_sc00410.1.g00030.1.sm.mk, Zpz_sc00410.1.g00230.1.sm.mk, Zpz_sc00413.1.g00150.1.am.mk, Zpz_sc00413.1.g00160.1.sm.mkhc, Zpz_sc00418.1.g00030.1.am.mk, Zpz_sc00420.1.g00040.1.am.mk, Zpz_sc00422.1.g00370.1.sm.mk, Zpz_sc00423.1.g00200.1.am.mk, Zpz_sc00425.1.g00100.1.am.mk,
Zpz_sc00426.1.g00040.1.sm.mkhc, Zpz_sc00426.1.g00310.1.am.mk, Zpz_sc00427.1.g00070.1.sm.mk, Zpz_sc00431.1.g00050.1.am.mk, Zpz_sc00435.1.g00050.1.sm.mkhc, Zpz_sc00435.1.g00500.1.sm.mkhc, Zpz_sc00437.1.g00070.1.sm.mk, Zpz_sc00437.1.g00150.1.am.mk, Zpz_sc00438.1.g00170.1.sm.mkhc, Zpz_sc00438.1.g00220.1.am.mk, Zpz_sc00438.1.g00300.1.am.mk, Zpz_sc00439.1.g00130.1.am.mk, Zpz_sc00440.1.g00070.1.am.mk, Zpz_sc00440.1.g00240.1.am.mk, Zpz_sc00441.1.g00110.1.am.mk, Zpz_sc00442.1.g00080.1.sm.mk, Zpz_sc00448.1.g00280.1.am.mk, Zpz_sc00450.1.g00020.1.sm.mk, Zpz_sc00451.1.g00010.1.am.mk, Zpz_sc00453.1.g00270.1.am.mk, Zpz_sc00453.1.g00350.1.am.mk, Zpz_sc00454.1.g00010.1.am.mk, Zpz_sc00459.1.g00010.1.am.mk, Zpz_sc00459.1.g00090.1.sm.mkhc, Zpz_sc00460.1.g00200.1.sm.mk,
Zpz_sc00462.1.g00010.1.am.mk, Zpz_sc00462.1.g00170.1.am.mk, Zpz_sc00465.1.g00280.1.am.mk, Zpz_sc00466.1.g00250.1.am.mk, Zpz_sc00466.1.g00350.1.am.mk, Zpz_sc00470.1.g00060.1.am.mk, Zpz_sc00471.1.g00080.1.sm.mk, Zpz_sc00475.1.g00020.1.am.mk, Zpz_sc00475.1.g00340.1.sm.mk, Zpz_sc00476.1.g00390.1.am.mk, Zpz_sc00477.1.g00150.1.am.mk, Zpz_sc00478.1.g00110.1.am.mk, Zpz_sc00480.1.g00210.1.am.mk, Zpz_sc00482.1.g00190.1.am.mkhc, Zpz_sc00482.1.g00200.1.am.mk, Zpz_sc00483.1.g00250.1.am.mk, Zpz_sc00483.1.g00260.1.am.mkhc, Zpz_sc00485.1.g00140.1.am.mk, Zpz_sc00485.1.g00230.1.es.mkhc, Zpz_sc00491.1.g00240.1.am.mk, Zpz_sc00493.1.g00080.1.am.mk, Zpz_sc00494.1.g00010.1.sm.mk, Zpz_sc00496.1.g00100.1.am.mk, Zpz_sc00496.1.g00110.1.am.mk, Zpz_sc00496.1.g00220.1.sm.mkhc,
Zpz_sc00497.1.g00160.1.am.mk, Zpz_sc00499.1.g00220.1.am.mk, Zpz_sc00502.1.g00070.1.am.mk, Zpz_sc00503.1.g00070.1.sm.mk, Zpz_sc00504.1.g00020.1.sm.mkhc, Zpz_sc00506.1.g00160.1.sm.mkhc, Zpz_sc00508.1.g00020.1.sm.mk, Zpz_sc00509.1.g00210.1.sm.mk, Zpz_sc00512.1.g00080.1.am.mk, Zpz_sc00512.1.g00210.1.am.mk, Zpz_sc00514.1.g00160.1.sm.mk, Zpz_sc00514.1.g00170.1.am.mk, Zpz_sc00515.1.g00110.1.am.mk, Zpz_sc00516.1.g00140.1.am.mk, Zpz_sc00516.1.g00180.1.am.mk, Zpz_sc00517.1.g00290.1.sm.mkhc, Zpz_sc00523.1.g00130.1.am.mk, Zpz_sc00523.1.g00180.1.sm.mk, Zpz_sc00524.1.g00020.1.am.mk, Zpz_sc00525.1.g00020.1.sm.mkhc, Zpz_sc00527.1.g00270.1.sm.mk, Zpz_sc00529.1.g00120.1.am.mkhc, Zpz_sc00531.1.g00050.1.sm.mk, Zpz_sc00534.1.g00130.1.am.mk, Zpz_sc00537.1.g00150.1.am.mk,
Zpz_sc00538.1.g00060.1.am.mk, Zpz_sc00539.1.g00260.1.sm.mk, Zpz_sc00543.1.g00250.1.am.mk, Zpz_sc00543.1.g00270.1.am.mk, Zpz_sc00543.1.g00300.1.am.mk, Zpz_sc00544.1.g00070.1.am.mk, Zpz_sc00546.1.g00140.1.am.mk, Zpz_sc00546.1.g00220.1.sm.mkhc, Zpz_sc00548.1.g00190.1.am.mk, Zpz_sc00548.1.g00200.1.am.mk, Zpz_sc00550.1.g00050.1.sm.mkhc, Zpz_sc00551.1.g00160.1.am.mk, Zpz_sc00556.1.g00060.1.sm.mk, Zpz_sc00557.1.g00130.1.sm.mk, Zpz_sc00560.1.g00050.1.sm.mkhc, Zpz_sc00562.1.g00060.1.sm.mkhc, Zpz_sc00562.1.g00320.1.am.mk, Zpz_sc00563.1.g00010.1.sm.mk, Zpz_sc00566.1.g00080.1.am.mk, Zpz_sc00569.1.g00090.1.am.mk, Zpz_sc00572.1.g00110.1.sm.mkhc, Zpz_sc00576.1.g00030.1.sm.mkhc, Zpz_sc00576.1.g00040.1.sm.mkhc, Zpz_sc00576.1.g00070.1.am.mk, Zpz_sc00578.1.g00220.1.am.mk,
Zpz_sc00579.1.g00060.1.am.mk, Zpz_sc00582.1.g00130.1.am.mkhc, Zpz_sc00585.1.g00110.1.am.mk, Zpz_sc00586.1.g00210.1.am.mkhc, Zpz_sc00587.1.g00030.1.sm.mk, Zpz_sc00588.1.g00040.1.sm.mkhc, Zpz_sc00588.1.g00140.1.am.mk, Zpz_sc00588.1.g00250.1.am.mk, Zpz_sc00588.1.g00310.1.am.mk, Zpz_sc00589.1.g00100.1.am.mkhc, Zpz_sc00589.1.g00240.1.am.mk, Zpz_sc00590.1.g00100.1.am.mk, Zpz_sc00592.1.g00170.1.sm.mk, Zpz_sc00596.1.g00140.1.am.mk, Zpz_sc00598.1.g00200.1.am.mk, Zpz_sc00600.1.g00070.1.am.mk, Zpz_sc00606.1.g00290.1.sm.mkhc, Zpz_sc00607.1.g00280.1.am.mk, Zpz_sc00611.1.g00100.1.am.mk, Zpz_sc00615.1.g00100.1.sm.mk, Zpz_sc00616.1.g00060.1.sm.mk, Zpz_sc00619.1.g00090.1.am.mk, Zpz_sc00619.1.g00100.1.am.mk, Zpz_sc00620.1.g00230.1.am.mk, Zpz_sc00621.1.g00250.1.sm.mk,
Zpz_sc00621.1.g00270.1.am.mk, Zpz_sc00622.1.g00110.1.am.mk, Zpz_sc00623.1.g00130.1.am.mk, Zpz_sc00627.1.g00280.1.am.mk, Zpz_sc00627.1.g00300.1.sm.mkhc, Zpz_sc00629.1.g00070.1.am.mk, Zpz_sc00629.1.g00160.1.am.mkhc, Zpz_sc00629.1.g00270.1.am.mk, Zpz_sc00630.1.g00060.1.am.mk, Zpz_sc00630.1.g00070.1.am.mk, Zpz_sc00633.1.g00370.1.am.mk, Zpz_sc00635.1.g00210.1.am.mkhc, Zpz_sc00638.1.g00070.1.am.mkhc, Zpz_sc00639.1.g00060.1.am.mk, Zpz_sc00640.1.g00030.1.sm.mk, Zpz_sc00641.1.g00040.1.sm.mk, Zpz_sc00644.1.g00080.1.am.mk, Zpz_sc00650.1.g00160.1.am.mk, Zpz_sc00652.1.g00200.1.sm.mk, Zpz_sc00653.1.g00130.1.sm.mkhc, Zpz_sc00657.1.g00310.1.am.mk, Zpz_sc00657.1.g00390.1.am.mk, Zpz_sc00659.1.g00370.1.am.mk, Zpz_sc00660.1.g00280.1.sm.mkhc, Zpz_sc00662.1.g00030.1.am.mk,
Zpz_sc00663.1.g00070.1.sm.mkhc, Zpz_sc00664.1.g00020.1.am.mk, Zpz_sc00665.1.g00150.1.sm.mk, Zpz_sc00665.1.g00320.1.am.mk, Zpz_sc00666.1.g00200.1.am.mk, Zpz_sc00667.1.g00090.1.sm.mk, Zpz_sc00673.1.g00130.1.sm.mk, Zpz_sc00675.1.g00040.1.am.mk, Zpz_sc00675.1.g00070.1.sm.mk, Zpz_sc00676.1.g00110.1.am.mk, Zpz_sc00676.1.g00130.1.am.mk, Zpz_sc00680.1.g00070.1.sm.mk, Zpz_sc00683.1.g00040.1.am.mk, Zpz_sc00684.1.g00060.1.am.mk, Zpz_sc00687.1.g00030.1.am.mk, Zpz_sc00689.1.g00020.1.am.mkhc, Zpz_sc00690.1.g00120.1.sm.mkhc, Zpz_sc00692.1.g00060.1.am.mkhc, Zpz_sc00693.1.g00020.1.am.mkhc, Zpz_sc00693.1.g00040.1.am.mk, Zpz_sc00695.1.g00120.1.sm.mk, Zpz_sc00696.1.g00150.1.am.mk, Zpz_sc00699.1.g00130.1.am.mk, Zpz_sc00701.1.g00020.1.sm.mk, Zpz_sc00703.1.g00070.1.sm.mkhc,
Zpz_sc00708.1.g00190.1.am.mkhc, Zpz_sc00717.1.g00170.1.am.mk, Zpz_sc00719.1.g00070.1.am.mk, Zpz_sc00721.1.g00130.1.am.mk, Zpz_sc00729.1.g00050.1.am.mk, Zpz_sc00730.1.g00270.1.am.mk, Zpz_sc00730.1.g00280.1.am.mkhc, Zpz_sc00733.1.g00130.1.am.mkhc, Zpz_sc00733.1.g00180.1.sm.mkhc, Zpz_sc00736.1.g00010.1.am.mk, Zpz_sc00737.1.g00070.1.am.mk, Zpz_sc00746.1.g00070.1.sm.mkhc, Zpz_sc00751.1.g00130.1.sm.mkhc, Zpz_sc00753.1.g00060.1.am.mk, Zpz_sc00755.1.g00070.1.am.mk, Zpz_sc00755.1.g00090.1.sm.mk, Zpz_sc00755.1.g00100.1.am.mk, Zpz_sc00756.1.g00020.1.am.mk, Zpz_sc00759.1.g00040.1.sm.mk, Zpz_sc00760.1.g00120.1.am.mk, Zpz_sc00761.1.g00130.1.sm.mkhc, Zpz_sc00764.1.g00040.1.sm.mkhc, Zpz_sc00765.1.g00120.1.am.mk, Zpz_sc00767.1.g00050.1.sm.mkhc, Zpz_sc00767.1.g00080.1.es.mkhc,
Zpz_sc00767.1.g00130.1.am.mk, Zpz_sc00768.1.g00140.1.am.mk, Zpz_sc00769.1.g00030.1.am.mkhc, Zpz_sc00769.1.g00200.1.sm.mk, Zpz_sc00769.1.g00230.1.sm.mkhc, Zpz_sc00771.1.g00020.1.am.mk, Zpz_sc00771.1.g00100.1.am.mk, Zpz_sc00772.1.g00050.1.am.mk, Zpz_sc00772.1.g00210.1.sm.mkhc, Zpz_sc00773.1.g00040.1.am.mk, Zpz_sc00773.1.g00050.1.am.mk, Zpz_sc00774.1.g00300.1.am.mk, Zpz_sc00776.1.g00060.1.am.mk, Zpz_sc00776.1.g00070.1.am.mk, Zpz_sc00777.1.g00130.1.sm.mkhc, Zpz_sc00783.1.g00190.1.am.mkhc, Zpz_sc00785.1.g00110.1.am.mk, Zpz_sc00788.1.g00020.1.am.mk, Zpz_sc00788.1.g00110.1.am.mk, Zpz_sc00793.1.g00270.1.am.mkhc, Zpz_sc00796.1.g00310.1.am.mk, Zpz_sc00797.1.g00070.1.es.mkhc, Zpz_sc00797.1.g00150.1.sm.mk, Zpz_sc00799.1.g00070.1.sm.mk, Zpz_sc00800.1.g00020.1.sm.mkhc,
Zpz_sc00802.1.g00190.1.am.mk, Zpz_sc00802.1.g00200.1.am.mk, Zpz_sc00803.1.g00040.1.sm.mk, Zpz_sc00803.1.g00170.1.am.mk, Zpz_sc00804.1.g00140.1.am.mk, Zpz_sc00805.1.g00010.1.sm.mk, Zpz_sc00810.1.g00010.1.sm.mkhc, Zpz_sc00810.1.g00100.1.sm.mk, Zpz_sc00811.1.g00120.1.sm.mk, Zpz_sc00814.1.g00080.1.am.mk, Zpz_sc00817.1.g00110.1.sm.mk, Zpz_sc00819.1.g00060.1.am.mk, Zpz_sc00821.1.g00020.1.am.mk, Zpz_sc00821.1.g00060.1.am.mkhc, Zpz_sc00821.1.g00070.1.sm.mk, Zpz_sc00821.1.g00090.1.am.mk, Zpz_sc00829.1.g00060.1.sm.mk, Zpz_sc00831.1.g00060.1.sm.mkhc, Zpz_sc00832.1.g00090.1.am.mk, Zpz_sc00832.1.g00100.1.am.mk, Zpz_sc00833.1.g00100.1.am.mk, Zpz_sc00835.1.g00170.1.sm.mkhc, Zpz_sc00835.1.g00310.1.am.mk, Zpz_sc00837.1.g00010.1.am.mk, Zpz_sc00838.1.g00160.1.sm.mk,
Zpz_sc00845.1.g00080.1.am.mk, Zpz_sc00848.1.g00060.1.am.mk, Zpz_sc00850.1.g00130.1.sm.mkhc, Zpz_sc00852.1.g00100.1.am.mk, Zpz_sc00859.1.g00100.1.am.mk, Zpz_sc00859.1.g00130.1.sm.mk, Zpz_sc00859.1.g00220.1.am.mk, Zpz_sc00865.1.g00290.1.am.mk, Zpz_sc00868.1.g00020.1.am.mk, Zpz_sc00869.1.g00050.1.am.mk, Zpz_sc00872.1.g00120.1.sm.mk, Zpz_sc00876.1.g00060.1.am.mk, Zpz_sc00879.1.g00100.1.am.mk, Zpz_sc00882.1.g00050.1.am.mk, Zpz_sc00889.1.g00030.1.sm.mk, Zpz_sc00890.1.g00030.1.sm.mkhc, Zpz_sc00890.1.g00220.1.sm.mk, Zpz_sc00892.1.g00230.1.sm.mk, Zpz_sc00894.1.g00070.1.am.mkhc, Zpz_sc00899.1.g00180.1.am.mk, Zpz_sc00899.1.g00220.1.am.mk, Zpz_sc00900.1.g00070.1.am.mk, Zpz_sc00903.1.g00050.1.am.mk, Zpz_sc00903.1.g00190.1.sm.mk, Zpz_sc00903.1.g00220.1.sm.mkhc,
Zpz_sc00905.1.g00040.1.am.mk, Zpz_sc00907.1.g00100.1.sm.mk, Zpz_sc00908.1.g00080.1.am.mk, Zpz_sc00911.1.g00200.1.am.mk, Zpz_sc00915.1.g00070.1.sm.mkhc, Zpz_sc00915.1.g00180.1.sm.mkhc, Zpz_sc00918.1.g00120.1.sm.mkhc, Zpz_sc00918.1.g00140.1.sm.mkhc, Zpz_sc00919.1.g00240.1.es.mkhc, Zpz_sc00923.1.g00080.1.es.mkhc, Zpz_sc00924.1.g00040.1.am.mk, Zpz_sc00928.1.g00030.1.am.mk, Zpz_sc00928.1.g00070.1.sm.mkhc, Zpz_sc00931.1.g00090.1.am.mk, Zpz_sc00933.1.g00090.1.am.mk, Zpz_sc00938.1.g00040.1.am.mk, Zpz_sc00938.1.g00080.1.am.mkhc, Zpz_sc00939.1.g00200.1.sm.mkhc, Zpz_sc00940.1.g00100.1.sm.mkhc, Zpz_sc00943.1.g00080.1.am.mk, Zpz_sc00943.1.g00160.1.sm.mkhc, Zpz_sc00944.1.g00050.1.sm.mk, Zpz_sc00944.1.g00060.1.sm.mkhc, Zpz_sc00944.1.g00070.1.sm.mk, Zpz_sc00944.1.g00150.1.sm.mkhc,
Zpz_sc00945.1.g00070.1.sm.mkhc, Zpz_sc00945.1.g00180.1.am.mk, Zpz_sc00946.1.g00180.1.sm.mkhc, Zpz_sc00947.1.g00040.1.am.mk, Zpz_sc00947.1.g00210.1.sm.mkhc, Zpz_sc00948.1.g00030.1.sm.mkhc, Zpz_sc00948.1.g00050.1.sm.mkhc, Zpz_sc00948.1.g00100.1.am.mk, Zpz_sc00948.1.g00140.1.am.mk, Zpz_sc00949.1.g00050.1.am.mk, Zpz_sc00950.1.g00050.1.am.mk, Zpz_sc00955.1.g00200.1.am.mk, Zpz_sc00962.1.g00150.1.am.mk, Zpz_sc00965.1.g00060.1.am.mk, Zpz_sc00970.1.g00100.1.am.mkhc, Zpz_sc00970.1.g00160.1.am.mkhc, Zpz_sc00971.1.g00060.1.am.mkhc, Zpz_sc00973.1.g00120.1.sm.mkhc, Zpz_sc00978.1.g00100.1.am.mk, Zpz_sc00979.1.g00020.1.am.mk, Zpz_sc00982.1.g00160.1.sm.mkhc, Zpz_sc00984.1.g00170.1.am.mk, Zpz_sc00986.1.g00080.1.sm.mk, Zpz_sc00986.1.g00140.1.sm.mk, Zpz_sc00986.1.g00180.1.sm.mkhc,
Zpz_sc00991.1.g00030.1.am.mk, Zpz_sc00996.1.g00080.1.am.mk, Zpz_sc00998.1.g00100.1.sm.mk, Zpz_sc00998.1.g00110.1.am.mk, Zpz_sc01006.1.g00020.1.am.mk, Zpz_sc01008.1.g00150.1.am.mk, Zpz_sc01008.1.g00200.1.am.mk, Zpz_sc01009.1.g00030.1.am.mk, Zpz_sc01012.1.g00090.1.sm.mk, Zpz_sc01013.1.g00060.1.sm.mk, Zpz_sc01014.1.g00080.1.am.mk, Zpz_sc01019.1.g00090.1.am.mkhc, Zpz_sc01020.1.g00040.1.sm.mkhc, Zpz_sc01021.1.g00020.1.am.mk, Zpz_sc01022.1.g00180.1.am.mk, Zpz_sc01026.1.g00200.1.sm.mk, Zpz_sc01027.1.g00110.1.sm.mk, Zpz_sc01027.1.g00170.1.sm.mkhc, Zpz_sc01027.1.g00260.1.am.mk, Zpz_sc01029.1.g00100.1.am.mk, Zpz_sc01031.1.g00010.1.sm.mkhc, Zpz_sc01031.1.g00050.1.sm.mk, Zpz_sc01031.1.g00080.1.am.mk, Zpz_sc01036.1.g00110.1.am.mk, Zpz_sc01038.1.g00070.1.am.mk,
Zpz_sc01042.1.g00060.1.am.mk, Zpz_sc01042.1.g00310.1.sm.mk, Zpz_sc01044.1.g00100.1.am.mk, Zpz_sc01045.1.g00050.1.sm.mk, Zpz_sc01045.1.g00060.1.am.mk, Zpz_sc01047.1.g00040.1.am.mkhc, Zpz_sc01049.1.g00080.1.am.mk, Zpz_sc01051.1.g00070.1.am.mk, Zpz_sc01055.1.g00280.1.am.mk, Zpz_sc01056.1.g00180.1.sm.mkhc, Zpz_sc01056.1.g00190.1.sm.mk, Zpz_sc01057.1.g00030.1.am.mkhc, Zpz_sc01057.1.g00090.1.sm.mk, Zpz_sc01057.1.g00160.1.sm.mk, Zpz_sc01059.1.g00080.1.sm.mk, Zpz_sc01064.1.g00080.1.am.mkhc, Zpz_sc01065.1.g00100.1.am.mk, Zpz_sc01066.1.g00130.1.am.mk, Zpz_sc01067.1.g00020.1.sm.mkhc, Zpz_sc01069.1.g00020.1.am.mk, Zpz_sc01069.1.g00030.1.am.mk, Zpz_sc01069.1.g00130.1.am.mk, Zpz_sc01070.1.g00030.1.sm.mk, Zpz_sc01070.1.g00040.1.am.mk, Zpz_sc01071.1.g00060.1.sm.mk
